# Oxidative phosphorylation - Conger conger (European conger)
KEGG pathway ccog00190
Organism: Conger conger (European conger) (Eukaryotes > Animals > Fishes > other Teleostei)
The steps and any description are KEGG's general ones. This genome's genes are matched to them by orthology.
Class: Metabolism > Energy metabolism

## Reactions
- Succinate + Quinone => Fumarate + Hydroquinone. Quinone + Succinate <=> Hydroquinone + Fumarate (R02164, EC 1.3.5.1). Catalysed by succinate dehydrogenase (ubiquinone) flavoprotein subunit: sdha (133136555); succinate dehydrogenase (ubiquinone) iron-sulfur subunit: sdhb (133110494); succinate dehydrogenase (ubiquinone) cytochrome b560 subunit: sdhc (133136996); succinate dehydrogenase (ubiquinone) membrane anchor subunit: sdhdb (133107620).
- Ubiquinone + NADH + H+ => Ubiquinol + NAD+. Ubiquinone + NADH + H+ + 4 H+ <=> Ubiquinol + NAD+ + 4 H+ (R11945, EC 7.1.1.2). Catalysed by NADH dehydrogenase (ubiquinone) Fe-S protein 1: 133116602, 133123888; NADH dehydrogenase (ubiquinone) Fe-S protein 2: ndufs2 (133136989); NADH dehydrogenase (ubiquinone) Fe-S protein 3: ndufs3 (133131143); NADH dehydrogenase (ubiquinone) Fe-S protein 7: ndufs7 (133128592); NADH dehydrogenase (ubiquinone) Fe-S protein 8: ndufs8a (133130689); NADH dehydrogenase (ubiquinone) flavoprotein 1: ndufv1 (133136405); NADH dehydrogenase (ubiquinone) flavoprotein 2: ndufv2 (133127365).
- Ubiquinone + Succinate <=> Ubiquinol + Fumarate (R13223, EC 1.3.5.1). Catalysed by succinate dehydrogenase (ubiquinone) flavoprotein subunit: sdha; succinate dehydrogenase (ubiquinone) iron-sulfur subunit: sdhb.

## Other genes on the map
- uqcrfs1 (133130797): ubiquinol-cytochrome c reductase iron-sulfur subunit [K00411; EC 7.1.1.8]
- cyc1 (133110622): ubiquinol-cytochrome c reductase cytochrome c1 subunit [K00413]
- uqcrh (133127168): cytochrome b-c1 complex subunit 6, mitochondrial isoform X1 [K00416]
- uqcrb (133137985): cytochrome b-c1 complex subunit 7 isoform X1 [K00417]
- uqcrq (133124176): ubiquinol-cytochrome c reductase subunit 8 [K00418]
- uqcr10 (133140940): ubiquinol-cytochrome c reductase subunit 9 [K00419]
- uqcr11 (133128024): ubiquinol-cytochrome c reductase subunit 10 [K00420]
- ppa1b (133117933): inorganic pyrophosphatase [K01507; EC 3.6.1.1]
- ppa2 (133130590): inorganic pyrophosphatase [K01507; EC 3.6.1.1]
- 133127017: H+/K+-exchanging ATPase subunit alpha [K01542; EC 7.2.2.19]
- 133123688: H+/K+-exchanging ATPase subunit beta [K01543; EC 7.2.2.19]
- atp5pb (133138296): F-type H+-transporting ATPase subunit b [K02127]
- atp5mc1 (133115001): F-type H+-transporting ATPase subunit c [K02128]
- 133116545: F-type H+-transporting ATPase subunit c [K02128]
- atp5mc3a (133124782): F-type H+-transporting ATPase subunit c [K02128]
- 133114891: F-type H+-transporting ATPase subunit f [K02130]
- atp5mf (133121669): F-type H+-transporting ATPase subunit f [K02130]
- atp5pf (133116463): F-type H+-transporting ATPase subunit 6 [K02131]
- atp5f1b (133123961): F-type H+-transporting ATPase subunit beta [K02133; EC 7.1.2.2]
- atp5f1d (133127059): F-type H+-transporting ATPase subunit delta [K02134]
- 133128043: F-type H+-transporting ATPase subunit delta [K02134]
- atp5f1e (133109760): F-type H+-transporting ATPase subunit epsilon [K02135]
- atp5f1c (133134634): F-type H+-transporting ATPase subunit gamma [K02136]
- 133140483: F-type H+-transporting ATPase subunit gamma [K02136]
- 133116964: F-type H+-transporting ATPase subunit O [K02137]
- atp5po (133124597): F-type H+-transporting ATPase subunit O [K02137]
- atp5pd (133121494): F-type H+-transporting ATPase subunit d [K02138]
- atp5mg (133133132): F-type H+-transporting ATPase subunit g [K02140]
- 133136587: V-type proton ATPase subunit H-like isoform X1 [K02144]
- 133133155: V-type H+-transporting ATPase subunit A [K02145; EC 7.1.2.2]
- 133130656: V-type proton ATPase subunit d 1-like [K02146]
- atp6v1b2a (133118479): V-type H+-transporting ATPase subunit B [K02147]
- 133140873: V-type H+-transporting ATPase subunit B [K02147]
- 133141851: V-type H+-transporting ATPase subunit B [K02147]
- atp6v1c2 (133108030): V-type H+-transporting ATPase subunit C [K02148]
- 133129578: V-type H+-transporting ATPase subunit C [K02148]
- atp6v1c1b (133137017): V-type H+-transporting ATPase subunit C [K02148]
- atp6v1d (133129235): V-type H+-transporting ATPase subunit D [K02149]
- 133135211: V-type H+-transporting ATPase subunit E [K02150]
- atp6v1f (133135370): V-type H+-transporting ATPase subunit F [K02151]
- 133136164: V-type H+-transporting ATPase subunit G [K02152]
- 133140445: V-type H+-transporting ATPase subunit G [K02152]
- atp6v1g1 (133142310): V-type H+-transporting ATPase subunit G [K02152]
- atp6v0e2 (133122033): V-type H+-transporting ATPase subunit e [K02153]
- atp6v0e1 (133124386): V-type H+-transporting ATPase subunit e [K02153]
- 133115180: V-type H+-transporting ATPase subunit a [K02154]
- 133116699: V-type H+-transporting ATPase subunit a [K02154]
- si:ch73-173p19.2 (133126612): V-type H+-transporting ATPase subunit a [K02154]
- 133135724: V-type H+-transporting ATPase subunit a [K02154]
- atp6v0a2b (133140110): V-type H+-transporting ATPase subunit a [K02154]
- 133141495: V-type H+-transporting ATPase subunit a [K02154]
- 133115358: V-type H+-transporting ATPase 16kDa proteolipid subunit [K02155]
- atp6v0cb (133122076): V-type H+-transporting ATPase 16kDa proteolipid subunit [K02155]
- cox10 (133122036): heme o synthase [K02257; EC 2.5.1.141]
- cox11 (133122466): cytochrome c oxidase assembly protein subunit 11 [K02258]
- cox15 (133118156): heme a synthase [K02259; EC 1.17.99.9]
- 133116774: cytochrome c oxidase copper chaperone [K02260]
- 133121489: cytochrome c oxidase subunit 6B1 [K02267]
- 133110099: cytochrome c oxidase subunit 6c [K02268]
- 133127972: cytochrome c oxidase subunit 7A2, mitochondrial-like [K02270]
- 133133089: cytochrome c oxidase subunit 7b [K02271]
- 133141047: cytochrome c oxidase subunit 7c [K02272]
- 133111656: cytochrome c oxidase subunit 8 [K02273]
- si:dkey-85n7.8 (133127929): cytochrome c oxidase subunit 8 [K02273]
- 133133652: cytochrome c oxidase subunit 8 [K02273]
- atp6v0b (133129413): V-type H+-transporting ATPase 21kDa proteolipid subunit [K03661]
- atp6ap1a (133110093): V-type H+-transporting ATPase S1 subunit [K03662]
- 133139302: V-type H+-transporting ATPase S1 subunit [K03662]
- ndufs4 (133140972): NADH dehydrogenase (ubiquinone) Fe-S protein 4 [K03937]
- ndufs5 (133136891): NADH dehydrogenase (ubiquinone) Fe-S protein 5 [K03938]
- ndufs6 (133137053): NADH dehydrogenase (ubiquinone) Fe-S protein 6 [K03939]
- ndufa2 (133124264): NADH dehydrogenase (ubiquinone) 1 alpha subcomplex subunit 2 [K03946]
- ndufa3 (133136830): NADH dehydrogenase (ubiquinone) 1 alpha subcomplex subunit 3 [K03947]
- 133110565: NADH dehydrogenase (ubiquinone) 1 alpha subcomplex subunit 4 [K03948]
- 133114770: NADH dehydrogenase (ubiquinone) 1 alpha subcomplex subunit 4 [K03948]
- coxfa4a (133122029): NADH dehydrogenase (ubiquinone) 1 alpha subcomplex subunit 4 [K03948]
- ndufa4l2a (133139069): NADH dehydrogenase (ubiquinone) 1 alpha subcomplex subunit 4 [K03948]
- ndufa5 (133119215): NADH dehydrogenase (ubiquinone) 1 alpha subcomplex subunit 5 [K03949]
- ndufa6 (133114838): NADH dehydrogenase (ubiquinone) 1 alpha subcomplex subunit 6 [K03950]
- ndufa7 (133126363): NADH dehydrogenase (ubiquinone) 1 alpha subcomplex subunit 7 [K03951]
- ndufa8 (133105643): NADH dehydrogenase (ubiquinone) 1 alpha subcomplex subunit 8 [K03952]
- ndufa9a (133134977): NADH dehydrogenase (ubiquinone) 1 alpha subcomplex subunit 9 [K03953]
- ndufa10 (133124120): NADH dehydrogenase (ubiquinone) 1 alpha subcomplex subunit 10 [K03954]
- 133122406: acyl carrier protein, mitochondrial-like [K03955]
- ndufa11 (133129479): NADH dehydrogenase (ubiquinone) 1 alpha subcomplex subunit 11 [K03956]
- 133129162: NADH dehydrogenase (ubiquinone) 1 beta subcomplex subunit 1 [K03957]
- ndufb2 (133135303): NADH dehydrogenase (ubiquinone) 1 beta subcomplex subunit 2 [K03958]
- ndufb3 (133124658): NADH dehydrogenase (ubiquinone) 1 beta subcomplex subunit 3 [K03959]
- ndufb4 (133133177): NADH dehydrogenase (ubiquinone) 1 beta subcomplex subunit 4 [K03960]
- ndufb5 (133126429): NADH dehydrogenase (ubiquinone) 1 beta subcomplex subunit 5 [K03961]
- ndufb6 (133131284): NADH dehydrogenase (ubiquinone) 1 beta subcomplex subunit 6 [K03962]
- ndufb7 (133115209): NADH dehydrogenase (ubiquinone) 1 beta subcomplex subunit 7 [K03963]
- ndufb8 (133122122): NADH dehydrogenase (ubiquinone) 1 beta subcomplex subunit 8 [K03964]
- ndufb9 (133136248): NADH dehydrogenase (ubiquinone) 1 beta subcomplex subunit 9 [K03965]
- ndufb10 (133114674): NADH dehydrogenase (ubiquinone) 1 beta subcomplex subunit 10 [K03966]
- ndufc1 (133131419): NADH dehydrogenase (ubiquinone) 1 subunit C1 [K03967]
- ndufc2 (133108038): NADH dehydrogenase (ubiquinone) 1 subunit C2 [K03968]
- ndufb11 (133138970): NADH dehydrogenase (ubiquinone) 1 beta subcomplex subunit 11 [K11351]
- ndufa12 (133135723): NADH dehydrogenase (ubiquinone) 1 alpha subcomplex subunit 12 [K11352]
- ndufa13 (133128568): NADH dehydrogenase (ubiquinone) 1 alpha subcomplex subunit 13 [K11353]

## Modules complete in this genome
- NADH dehydrogenase (ubiquinone) Fe-S protein/flavoprotein complex, mitochondria (M00143)
- NADH dehydrogenase (ubiquinone) 1 beta subcomplex (M00147)
- Succinate dehydrogenase (ubiquinone) (M00148)
- V-type ATPase, eukaryotes (M00160)
